A KEGG organism pathway
Organism: Halomonas cupida (Prokaryotes > Bacteria > other Gammaproteobacteria > Halomonas)
The steps and any description are KEGG's general ones. This genome's genes are matched to them by orthology.

Reaction sequence 1:
Step 1: L-Glutamate => L-Glutamyl-tRNA(Glu). tRNA(Glu) + L-Glutamate + ATP <=> L-Glutamyl-tRNA(Glu) + Diphosphate + AMP (R05578, EC 6.1.1.17). Catalysed by glutamyl-tRNA synthetase: gltX (MRB56_16960).
Step 2: L-Glutamyl-tRNA(Glu) => (S)-4-Amino-5-oxopentanoate. L-Glutamyl-tRNA(Glu) + NADPH + H+ <=> (S)-4-Amino-5-oxopentanoate + tRNA(Glu) + NADP+ (R04109, EC 1.2.1.70). Catalysed by glutamyl-tRNA reductase: hemA (MRB56_08415).
Step 3: (S)-4-Amino-5-oxopentanoate => 5-Aminolevulinate. 5-Aminolevulinate <=> (S)-4-Amino-5-oxopentanoate (R02272, EC 5.4.3.8). Catalysed by glutamate-1-semialdehyde 2,1-aminomutase: hemL (MRB56_24080).
Step 4: 5-Aminolevulinate => Porphobilinogen. 2 5-Aminolevulinate <=> Porphobilinogen + 2 H2O (R00036, EC 4.2.1.24). Catalysed by porphobilinogen synthase: hemB (MRB56_03255), hemB (MRB56_08845).
Step 5: Porphobilinogen => Hydroxymethylbilane. 4 Porphobilinogen + H2O <=> Hydroxymethylbilane + 4 Ammonia (R00084, EC 2.5.1.61). Catalysed by hydroxymethylbilane synthase: hemC (MRB56_00875).
Step 6: Hydroxymethylbilane => Uroporphyrinogen III. Hydroxymethylbilane <=> Uroporphyrinogen III + H2O (R03165, EC 4.2.1.75). Catalysed by uroporphyrinogen-III synthase: MRB56_00880.
Step 7: Uroporphyrinogen III => Coproporphyrinogen III. Uroporphyrinogen III <=> Coproporphyrinogen III + 4 CO2 (R03197, EC 4.1.1.37). Catalysed by uroporphyrinogen decarboxylase: hemE (MRB56_00520).
Step 8: Coproporphyrinogen III => Protoporphyrinogen IX. Coproporphyrinogen III + Oxygen <=> Protoporphyrinogen IX + 2 CO2 + 2 H2O (R03220, EC 1.3.3.3). Catalysed by coproporphyrinogen III oxidase: hemF (MRB56_19495). Alternatively: Coproporphyrinogen III + 2 S-Adenosyl-L-methionine <=> Protoporphyrinogen IX + 2 CO2 + 2 L-Methionine + 2 5'-Deoxyadenosine (R06895, EC 1.3.98.3). Catalysed by oxygen-independent coproporphyrinogen III oxidase: hemN (MRB56_23060).
Step 9: Protoporphyrinogen IX => Protoporphyrin. Protoporphyrinogen IX + 3 Acceptor <=> Protoporphyrin + 3 Reduced acceptor (R12605, EC 1.3.99.-). Catalysed by protoporphyrinogen IX oxidase: hemJ (MRB56_24070).
Step 10: Protoporphyrin => Heme. Protoporphyrin + Fe2+ <=> Heme + 2 H+ (R00310, EC 4.98.1.1). Catalysed by protoporphyrin/coproporphyrin ferrochelatase: hemH (MRB56_03790).

Reaction sequence 2:
Step 1: Uroporphyrinogen III => Precorrin 2. 2 S-Adenosyl-L-methionine + Uroporphyrinogen III <=> 2 S-Adenosyl-L-homocysteine + Precorrin 2 (R03194, EC 2.1.1.107). Catalysed by uroporphyrin-III C-methyltransferase / precorrin-2 dehydrogenase / sirohydrochlorin ferrochelatase: cobA (MRB56_13245); uroporphyrin-III C-methyltransferase: cobA (MRB56_06285); uroporphyrin-III C-methyltransferase: MRB56_00885.
Step 2: Precorrin 2 => Precorrin 3A. S-Adenosyl-L-methionine + Precorrin 2 <=> S-Adenosyl-L-homocysteine + Precorrin 3A + H+ (R03948, EC 2.1.1.130). Catalysed by precorrin-2/cobalt-factor-2 C20-methyltransferase: cobI (MRB56_14895).
Step 3: Precorrin 3A => Precorrin 3B. Precorrin 3A + Oxygen + NADH + H+ <=> Precorrin 3B + NAD+ + H2O (R05217, EC 1.14.13.83). Catalysed by precorrin-3B synthase: cobG (MRB56_14905).
Step 4: Precorrin 3B => Precorrin 4. S-Adenosyl-L-methionine + Precorrin 3B <=> S-Adenosyl-L-homocysteine + Precorrin 4 (R05180, EC 2.1.1.131). Catalysed by precorrin-3B C17-methyltransferase / cobalt-factor III methyltransferase: cobJ (MRB56_14890).
Step 5: Precorrin 4 => Precorrin 5. S-Adenosyl-L-methionine + Precorrin 4 <=> S-Adenosyl-L-homocysteine + Precorrin 5 (R05181, EC 2.1.1.133). Catalysed by precorrin-4/cobalt-precorrin-4 C11-methyltransferase: cobM (MRB56_14870).
Step 6: Precorrin 5 => Precorrin 6X. Precorrin 6X + Acetate + S-Adenosyl-L-homocysteine <=> Precorrin 5 + S-Adenosyl-L-methionine + H2O (R05219, EC 2.1.1.152). Catalysed by precorrin-6A synthase: cobF (MRB56_14865).
Step 7: Precorrin 6X => Precorrin 6Y. Precorrin 6Y + NADP+ <=> Precorrin 6X + NADPH + H+ (R05150, EC 1.3.1.54). Catalysed by precorrin-6A/cobalt-precorrin-6A reductase: MRB56_14885.
Step 8: Precorrin 6Y => Precorrin 8X. 2 S-Adenosyl-L-methionine + Precorrin 6Y <=> 2 S-Adenosyl-L-homocysteine + Precorrin 8X + CO2 (R05149, EC 2.1.1.132). Catalysed by precorrin-6B C5,15-methyltransferase / cobalt-precorrin-6B C5,C15-methyltransferase: cbiE (MRB56_14880).
Step 9: Precorrin 8X <=> Hydrogenobyrinate (R05177, EC 5.4.99.61). Catalysed by precorrin-8X/cobalt-precorrin-8 methylmutase: MRB56_14900.
Step 10: Hydrogenobyrinate => Hydrogenobyrinate a,c diamide. Hydrogenobyrinate + 2 L-Glutamine + 2 ATP + 2 H2O <=> Hydrogenobyrinate a,c diamide + 2 Orthophosphate + 2 L-Glutamate + 2 ADP (R05224, EC 6.3.5.9). Catalysed by cobyrinic acid a,c-diamide synthase: MRB56_14920.
Step 11: Hydrogenobyrinate a,c diamide => Cob(II)yrinate a,c diamide. Hydrogenobyrinate a,c diamide + Cobalt ion + ATP + H2O <=> Cob(II)yrinate a,c diamide + Orthophosphate + ADP + H+ (R05227, EC 6.6.1.2). Catalysed by cobaltochelatase CobN: cobN (MRB56_14910); cobaltochelatase CobS: MRB56_06785; cobaltochelatase CobT: MRB56_06780.

Reaction sequence 3:
Step 1: Cob(II)yrinate a,c diamide => Adenosyl cobyrinate a,c diamide. 2 ATP + 2 Cob(II)yrinate a,c diamide + [Reduced NADPH---hemoprotein reductase] <=> 2 Triphosphate + 2 Adenosyl cobyrinate a,c diamide + [Oxidized NADPH---hemoprotein reductase] (R12184, EC 2.5.1.17). Catalysed by cob(I)alamin adenosyltransferase: cobO (MRB56_06045), cobO (MRB56_07710).
Step 2: Adenosyl cobyrinate a,c diamide => Adenosyl cobyrinate hexaamide. Adenosyl cobyrinate a,c diamide + 4 L-Glutamine + 4 ATP + 4 H2O <=> Adenosyl cobyrinate hexaamide + 4 L-Glutamate + 4 Orthophosphate + 4 ADP (R05225, EC 6.3.5.10). Catalysed by adenosylcobyric acid synthase: MRB56_07715.
Step 3: Adenosyl cobyrinate hexaamide => Adenosyl cobinamide. ATP + Adenosyl cobyrinate hexaamide + (R)-1-Aminopropan-2-ol <=> ADP + Orthophosphate + Adenosyl cobinamide (R07302, EC 6.3.1.10). Catalysed by adenosylcobinamide-phosphate synthase: cbiB (MRB56_07660).
Step 4: Adenosyl cobinamide => Adenosyl cobinamide phosphate. Adenosyl cobinamide + ATP <=> Adenosyl cobinamide phosphate + ADP (R05221, EC 2.7.1.156). Catalysed by adenosylcobinamide kinase / adenosylcobinamide-phosphate guanylyltransferase: MRB56_07670, MRB56_07685. Alternatively: Adenosyl cobinamide + GTP <=> Adenosyl cobinamide phosphate + GDP (R06558, EC 2.7.1.156). Catalysed by adenosylcobinamide kinase / adenosylcobinamide-phosphate guanylyltransferase: MRB56_07670, MRB56_07685.
- Alternative to steps 3-4: Adenosyl cobyrinate hexaamide => Adenosyl cobinamide phosphate. Adenosyl cobyrinate hexaamide + D-1-Aminopropan-2-ol O-phosphate + ATP <=> Adenosyl cobinamide phosphate + ADP + Orthophosphate (R06529, EC 6.3.1.10). Catalysed by adenosylcobinamide-phosphate synthase: cbiB.
Step 5: Adenosyl cobinamide phosphate => Adenosine-GDP-cobinamide. Adenosyl cobinamide phosphate + GTP <=> Adenosine-GDP-cobinamide + Diphosphate (R05222, EC 2.7.7.62). Catalysed by adenosylcobinamide kinase / adenosylcobinamide-phosphate guanylyltransferase: MRB56_07670, MRB56_07685.
Step 6: New starting compound: Dimethylbenzimidazole => N1-(5-Phospho-alpha-D-ribosyl)-5,6-dimethylbenzimidazole. Nicotinate D-ribonucleotide + Dimethylbenzimidazole <=> Nicotinate + N1-(5-Phospho-alpha-D-ribosyl)-5,6-dimethylbenzimidazole + H+ (R04148, EC 2.4.2.21). Catalysed by nicotinate-nucleotide--dimethylbenzimidazole phosphoribosyltransferase: cobT (MRB56_07655).
Step 7: N1-(5-Phospho-alpha-D-ribosyl)-5,6-dimethylbenzimidazole => alpha-Ribazole. N1-(5-Phospho-alpha-D-ribosyl)-5,6-dimethylbenzimidazole + H2O <=> alpha-Ribazole + Orthophosphate (R04594, EC 3.1.3.73). Catalysed by alpha-ribazole phosphatase: MRB56_07680.
Step 8: Adenosine-GDP-cobinamide + alpha-Ribazole => Cobamide coenzyme. Cobamide coenzyme + GMP <=> Adenosine-GDP-cobinamide + alpha-Ribazole (R05223, EC 2.7.8.26). Catalysed by adenosylcobinamide-GDP ribazoletransferase: MRB56_07675.

Reaction sequence 4:
Step 1: L-Glutamyl-tRNA(Glu) => (S)-4-Amino-5-oxopentanoate. Reaction R04109 (hemA), as in step 2 of reaction sequence 1.
Step 2: (S)-4-Amino-5-oxopentanoate => 5-Aminolevulinate. Reaction R02272 (hemL), as in step 3 of reaction sequence 1.
Step 3: 5-Aminolevulinate => Porphobilinogen. Reaction R00036 (hemB), as in step 4 of reaction sequence 1.
Step 4: Porphobilinogen => Hydroxymethylbilane. Reaction R00084 (hemC), as in step 5 of reaction sequence 1.
Step 5: Hydroxymethylbilane => Uroporphyrinogen III. Reaction R03165 (MRB56_00880), as in step 6 of reaction sequence 1.
Step 6: Uroporphyrinogen III => Precorrin 2. Reaction R03194 (cobA, MRB56_00885), as in step 1 of reaction sequence 2.
Step 7: Precorrin 2 => Sirohydrochlorin. Precorrin 2 + NAD+ <=> Sirohydrochlorin + NADH + H+ (R03947, EC 1.3.1.76). Catalysed by uroporphyrin-III C-methyltransferase / precorrin-2 dehydrogenase / sirohydrochlorin ferrochelatase: cobA.
Step 8: Sirohydrochlorin => Siroheme. Siroheme + 2 H+ <=> Fe2+ + Sirohydrochlorin (R02864, EC 4.99.1.4). Catalysed by uroporphyrin-III C-methyltransferase / precorrin-2 dehydrogenase / sirohydrochlorin ferrochelatase: cobA.

Reaction sequence 5 (genes listed for only part of it):
Step 1: Uroporphyrinogen III => Precorrin 2. Reaction R03194 (cobA, MRB56_00885), as in step 1 of reaction sequence 2.
Step 2: Precorrin 2 => Sirohydrochlorin. Reaction R03947 (cobA), as in step 7 of reaction sequence 4.
Step 3: Sirohydrochlorin => Cobalt-sirohydrochlorin. Sirohydrochlorin + Cobalt ion <=> Cobalt-sirohydrochlorin + 2 H+ (R05807, EC 4.99.1.3). Catalysed by sirohydrochlorin cobaltochelatase: MRB56_01920.
Step 4: Cobalt-sirohydrochlorin => Cobalt-factor III. Cobalt-sirohydrochlorin + S-Adenosyl-L-methionine <=> Cobalt-factor III + S-Adenosyl-L-homocysteine (R05808, EC 2.1.1.151). Catalysed by precorrin-2/cobalt-factor-2 C20-methyltransferase: cobI.
Step 5: Cobalt-factor III => Cobalt-precorrin 4. S-Adenosyl-L-methionine + Cobalt-factor III + Reduced acceptor <=> S-Adenosyl-L-homocysteine + Cobalt-precorrin 4 + Acceptor (R11580, EC 2.1.1.272). Catalysed by precorrin-3B C17-methyltransferase / cobalt-factor III methyltransferase: cobJ.
Step 6: Cobalt-precorrin 4 => Cobalt-precorrin 5A. Cobalt-precorrin 4 + S-Adenosyl-L-methionine <=> Cobalt-precorrin 5A + S-Adenosyl-L-homocysteine (R05810, EC 2.1.1.271). Catalysed by precorrin-4/cobalt-precorrin-4 C11-methyltransferase: cobM.
Step 7: Cobalt-precorrin 5A => Cobalt-precorrin 5B. Cobalt-precorrin 5A + H2O <=> Cobalt-precorrin 5B + Acetaldehyde (R07772, EC 3.7.1.12). Catalysed by cobalt-precorrin 5A hydrolase: MRB56_14875.
Step 8: Cobalt-precorrin 5B => Cobalt-precorrin 6. Reaction R07773. No gene is listed for this step.
Step 9: Cobalt-precorrin 6 => Cobalt-dihydro-precorrin 6. Cobalt-precorrin 6 + NADH + H+ <=> Cobalt-dihydro-precorrin 6 + NAD+ (R05812, EC 1.3.1.106). Catalysed by precorrin-6A/cobalt-precorrin-6A reductase: MRB56_14885.
Step 10: Cobalt-dihydro-precorrin 6 => Cobalt-precorrin 7. Cobalt-dihydro-precorrin 6 + S-Adenosyl-L-methionine <=> Cobalt-precorrin 7 + S-Adenosyl-L-homocysteine + CO2 (R07774, EC 2.1.1.196). Catalysed by precorrin-6B C5,15-methyltransferase / cobalt-precorrin-6B C5,C15-methyltransferase: cbiE.
Step 11: Cobalt-precorrin 7 => Cobalt-precorrin 8. Cobalt-precorrin 7 + S-Adenosyl-L-methionine <=> Cobalt-precorrin 8 + S-Adenosyl-L-homocysteine (R07775, EC 2.1.1.289). Catalysed by precorrin-6B C5,15-methyltransferase / cobalt-precorrin-6B C5,C15-methyltransferase: cbiE.
Step 12: Cobalt-precorrin 8 <=> Cobyrinate (R05814, EC 5.4.99.60). Catalysed by precorrin-8X/cobalt-precorrin-8 methylmutase: MRB56_14900.
Step 13: Cobyrinate => Cob(II)yrinate a,c diamide. Cobyrinate + 2 L-Glutamine + 2 ATP + 2 H2O <=> Cob(II)yrinate a,c diamide + 2 L-Glutamate + 2 ADP + 2 Orthophosphate (R05815, EC 6.3.5.11). Catalysed by cobyrinic acid a,c-diamide synthase: MRB56_14920.

Further reactions:
- Coproporphyrin III => Fe-coproporphyrin III. Fe-coproporphyrin III + 2 H+ <=> Coproporphyrin III + Fe2+ (R11329, EC 4.99.1.9). Catalysed by protoporphyrin/coproporphyrin ferrochelatase: hemH.
- Cob(I)yrinate a,c diamide => Adenosyl cobyrinate a,c diamide. Cob(I)yrinate a,c diamide + ATP <=> Adenosyl cobyrinate a,c diamide + Triphosphate (R05220, EC 2.5.1.17). Catalysed by cob(I)alamin adenosyltransferase: cobO.
- Uroporphyrinogen I => Coproporphyrinogen I. Uroporphyrinogen I <=> Coproporphyrinogen I + 4 CO2 (R04972, EC 4.1.1.37). Catalysed by uroporphyrinogen decarboxylase: hemE.
- Protoporphyrin => Magnesium protoporphyrin. ATP + Protoporphyrin + Magnesium cation + H2O <=> ADP + Orthophosphate + Magnesium protoporphyrin + 2 H+ (R03877, EC 6.6.1.1). Catalysed by magnesium chelatase subunit I: MRB56_14925.
- Fe2+ => Fe3+. Oxygen + 4 Fe2+ + 4 H+ <=> 4 Fe3+ + 2 H2O (R00078, EC 1.16.3.1). Catalysed by bacterioferritin: bfr (MRB56_04115), bfr (MRB56_19580).
- Heme => Heme O. Heme + H2O + trans,trans-Farnesyl diphosphate <=> Heme O + Diphosphate (R07411, EC 2.5.1.141). Catalysed by heme o synthase: cyoE (MRB56_06725), cyoE (MRB56_11925).
- Heme O => Heme A. Heme O + H2O + 2 Acceptor <=> Heme A + 2 Reduced acceptor (R07412, EC 1.17.99.9). Catalysed by heme a synthase: MRB56_11930.
- Cob(I)alamin => Cobamide coenzyme. ATP + Cob(I)alamin <=> Triphosphate + Cobamide coenzyme (R01492, EC 2.5.1.17). Catalysed by cob(I)alamin adenosyltransferase: cobO.
- L-Threonine O-3-phosphate => D-1-Aminopropan-2-ol O-phosphate. L-Threonine O-3-phosphate <=> D-1-Aminopropan-2-ol O-phosphate + CO2 (R06530, EC 4.1.1.81). Catalysed by threonine-phosphate decarboxylase: MRB56_07665.
- Cobinamide => Adenosyl cobinamide. ATP + Cobinamide <=> Triphosphate + Adenosyl cobinamide (R07268, EC 2.5.1.17). Catalysed by cob(I)alamin adenosyltransferase: cobO.

Other genes on the map:
- MRB56_23105

Name of this pathway: Porphyrin metabolism - Halomonas cupida
KEGG pathway hck00860
Class: Metabolism > Metabolism of cofactors and vitamins

Porphyrins are a group of chemical compounds with the backbone ring structure consisting of four linked pyrrole units. Metal complexes of porphyrins, as well as those of corrinoids with the one-carbon shorter ring structure, play important biological roles. They include iron-containing heme, magnesium-containing chlorophyll, nickel-containing coenzyme F430 and cobalt-containing cobamide (such as vitamin B12 coenzyme) as shown in this map.

Modules complete in this genome:
- Heme biosynthesis, plants and bacteria, glutamate => heme (M00121)
- Cobalamin biosynthesis, cobyrinate a,c-diamide => cobalamin (M00122)
- Siroheme biosynthesis, glutamyl-tRNA => siroheme (M00846)
- Cobalamin biosynthesis, aerobic, uroporphyrinogen III => precorrin 2 => cobyrinate a,c-diamide (M00925)
